MapMan bin: External stimuli response > pathogen > defense mechanisms > defensin activities
Species: Avicennia marina
Database: MapMan bin assignment (PLAZA 5.0)
Identifier: 26.9.3.2
Parent bin: External stimuli response > pathogen > defense mechanisms
Child terms with annotated genes: External stimuli response > pathogen > defense mechanisms > defensin activities > defensin (PDF2) (3); External stimuli response > pathogen > defense mechanisms > defensin activities > defensin (PDF3) (1)

External stimuli response > pathogen > defense mechanisms > defensin activities > defensin (PDF2) (3):
- MSTRG.23506
- MSTRG.13083
- MSTRG.2131

External stimuli response > pathogen > defense mechanisms > defensin activities > defensin (PDF3) (1):
- MSTRG.5064
